Cysteine and methionine metabolism in Haemophilus quentini (metagenomic species pangenome msp_1785)
Subsystem of Gut microbiome atlas model msp_1785, a genome-scale metabolic model of Haemophilus quentini (metagenomic species pangenome msp_1785). It holds 12 reactions.
The model file names no subsystems; reactions are grouped by the subsystem or pathway that their identifiers have in BiGG, VMH, KEGG or MetaCyc, so a group may be only a fragment of its pathway.

- H2O + S-Adenosyl-homocysteine ⇌ Adenine + S-Ribosylhomocysteine in the cytosol. S-Adenosyl-L-homocysteine homocysteinylribohydrolase (EC 3.2.2.9), no gene assigned.
- H2O + 5-Methylthioadenosine ⇌ Adenine + 5-Methylthio-D-ribose in the cytosol. Methylthioadenosine methylthioribohydrolase (EC 3.2.2.16, 3.2.2.9), no gene assigned.
- Acetyl-CoA + L-Serine → CoA + O-Acetyl-L-serine in the cytosol. serine O-acetyltransferase (EC 2.3.1.30), no gene assigned.
- H2S + O-Acetyl-L-serine → Acetate + H+ + L-Cysteine in the cytosol. O3-Acetyl-L-serine acetate-lyase (adding hydrogen sulfide) (EC 2.5.1.47, 2.5.1.65, 4.2.99.8), no gene assigned.
- O2 + L-Cysteine → H+ + 3-Sulfinoalanine in the cytosol. L-Cysteine:oxygen oxidoreductase (EC 1.13.11.20), no gene assigned.
- L-Serine ⇌ H2O + Dehydroalanine in the cytosol. L-Serine hydro-lyase (deaminating) (EC 4.3.1.17), no gene assigned.
- Acetyl-CoA + L-Homoserine → CoA + O-Acetyl-L-homoserine in the cytosol. Acetyl-CoA:L-homoserine O-acetyltransferase (EC 2.3.1.31), no gene assigned.
- Succinyl-CoA + L-Homoserine → CoA + O-Succinyl-L-homoserine in the cytosol. Succinyl-CoA:L-homoserine O-succinyltransferase (EC 2.3.1.46), no gene assigned.
- H2O + O-Succinyl-L-homoserine → NH3 + Succinate + H+ + 2-Oxobutyrate in the cytosol. O-Succinyl-L-homoserine succinate-lyase (adding cysteine) (EC 2.5.1.48, 4.2.99.9), no gene assigned.
- 5-Methyltetrahydropteroyltri-L-glutamate + Homocysteine → L-Methionine + Tetrahydropteroyltri-L-glutamate in the cytosol. 5-Methyltetrahydropteroyltri-L-glutamate:L-homocysteine (EC 2.1.1.14), no gene assigned.
- H2O + ATP + L-Methionine ⇌ Phosphate + PPi + S-Adenosyl-L-methionine in the cytosol. ATP:L-methione S-adenosyltransferase (EC 2.5.1.6), no gene assigned.
- H2O + L-Cysteate → NH3 + Pyruvate + Sulfite in the cytosol. L-cysteate bisulfite-lyase (deaminating) (EC 4.4.1.25), no gene assigned.